Tricarboxylic acid cycle in Roseburia faecis

Class: Carbohydrate metabolism. Proteins placed by automatic annotation (unreviewed entries).

Sub-pathway: isocitrate from oxaloacetate
Step 1 of 2: citrate synthase (unknown stereospecificity) (EC 2.3.3.16); citrate (Si)-synthase (EC 2.3.3.1). Genes: M72_08411 (A0A0M6WR37)
  oxaloacetate + acetyl-CoA + H2O = citrate + CoA + H(+) [RHEA:16845]

Not placed at a step:
Other members. Genes: M72_19851 (A0A0M6W9G4)
